One subsystem of Gut microbiome atlas model msp_1982, a genome-scale metabolic model of unclassified Bacteroides (metagenomic species pangenome msp_1982): 9 reactions.
The model file names no subsystems; reactions are grouped by the subsystem or pathway that their identifiers have in BiGG, VMH, KEGG or MetaCyc, so a group may be only a fragment of its pathway.

1. UDP-N-acetylmuramoyl-L-alanyl-D-glutamyl-L-lysine:alanyl-D-alanine, EC 6.3.2.10
   ATP + Ala-Ala + UDP-N-acetylmuramoyl-L-alanyl-D-glutamyl-L-lysine → ADP + Phosphate + H+ + UDP-N-acetylmuramoyl-L-alanyl-D-glutamyl-L-lysyl-D-alanyl-D-alanine  (cytosol)

2. UDP-N-acetylmuramoyl-L-alanyl-D-glutamyl-L-lysine:alanyl-D-alanine, EC 6.3.2.10
   ATP + Ala-Ala + UDP-N-acetylmuramoyl-L-alanyl-gamma-D-glutamyl-L-lysine → ADP + Phosphate + H+ + UDPMurAc(oyl-L-Ala-D-gamma-Glu-L-Lys-D-Ala-D-Ala)  (cytosol)

3. UDPMurAc(oyl-L-Ala-D-gamma-Glu-L-Lys-D-Ala-D-Ala):undecaprenyl-, EC 2.7.8.13
   Undecaprenylphosphate + UDPMurAc(oyl-L-Ala-D-gamma-Glu-L-Lys-D-Ala-D-Ala) ⇌ UMP + MurAc(oyl-L-Ala-D-gamma-Glu-L-Lys-D-Ala-D-Ala)-diphospho- undecaprenol  (cytosol)

4. UDPMurAc(oyl-L-Ala-D-gamma-Glu-L-Lys-D-Ala-D-Ala):undecaprenyl-, EC 2.7.8.13
   Undecaprenylphosphate + UDP-N-acetylmuramoyl-L-alanyl-D-glutamyl-6-carboxy-L-lysyl-D-alanyl- D-alanine ⇌ UMP + Undecaprenyl-diphospho-N-acetylmuramoyl-L-alanyl-D-glutamyl-meso-2-6-diaminopimeloyl-D-alanyl-D-alanine  (cytosol)

5. UDP-N-acetylglucosamine-N-acetylmuramyl-(pentapeptide)pyrophosphoryl-undecaprenol N-acetylglucosamine transferase, EC 2.4.1.227
   UDP-N-acetylglucosamine + Undecaprenyl-diphospho-N-acetylmuramoyl-L-alanyl-D-glutamyl-meso-2-6-diaminopimeloyl-D-alanyl-D-alanine ⇌ UDP + Undecaprenyl-diphospho-N-acetylmuramoyl--N-acetylglucosamine-L-ala-D-glu-meso-2-6-diaminopimeloyl-D-ala-D-ala  (cytosol)

6. UDP-N-acetylglucosamine-N-acetylmuramyl-(pentapeptide)pyrophosphoryl-undecaprenol N-acetylglucosamine transferase, EC 2.4.1.227
   UDP-N-acetylglucosamine + MurAc(oyl-L-Ala-D-gamma-Glu-L-Lys-D-Ala-D-Ala)-diphospho- undecaprenol ⇌ UDP + Undecaprenyl-diphospho-N-acetylmuramoyl-(N-acetylglucosamine)-L-alanyl-gamma-D-glutamyl-L-lysyl-D-alanyl-D-alanine  (cytosol)

7. Undecaprenyl-diphospho-N-acetylmuramoyl-(N-acetylglucosamine)-, EC 6.3.1.2
   ATP + NH3 + Undecaprenyl-diphospho-N-acetylmuramoyl-(N-acetylglucosamine)-L-alanyl-gamma-D-glutamyl-L-lysyl-D-alanyl-D-alanine → ADP + Phosphate + H+ + Undecaprenyl-diphospho-N-acetylmuramoyl-(N-acetylglucosamine)-L-alanyl-D-isoglutaminyl-L-lysyl-D-alanyl-D-alanine  (cytosol)

8. ATP:undecaprenol phosphotransferase, EC 2.7.1.66
   ATP + Undecaprenol → ADP + Undecaprenylphosphate  (cytosol)

9. Undecaprenyl-diphosphate phosphohydrolase, EC 3.6.1.27
   H2O + Bactoprenyl diphosphate → Phosphate + H+ + Undecaprenylphosphate  (cytosol)

Subsystem: Peptidoglycan biosynthesis